L-methionine biosynthesis via de novo pathway in Bacillus thuringiensis

Class: Amino-acid biosynthesis. Proteins placed by automatic annotation (unreviewed entries).

Sub-pathway: L-homoserine from L-aspartate
Step 1 of 3: aspartate kinase (EC 2.7.2.4). Genes: CAB88_08465 (A0A1B1L3W9), CAB88_19145 (A0A2B4B742)
  L-aspartate + ATP = 4-phospho-L-aspartate + ADP [RHEA:23776]
Step 2 of 3: aspartate-semialdehyde dehydrogenase (EC 1.2.1.11). Genes: asd (CAB88_19150, A0A0Q0WZH0), asd (CAB88_11750, A0A1W6WMD9)
  L-aspartate 4-semialdehyde + phosphate + NADP(+) = 4-phospho-L-aspartate + NADPH + H(+) [RHEA:24284]
Step 3 of 3: homoserine dehydrogenase (EC 1.1.1.3). Genes: CAB88_28115 (A0A1B1LGA7), CAB88_09650 (A0A1W6WM60), CAB88_12920 (A0A1W6WMW1)
  L-homoserine + NADP(+) = L-aspartate 4-semialdehyde + NADPH + H(+) [RHEA:15761]

Sub-pathway: L-methionine from L-homocysteine (MetE route)
Step 1 of 1: 5-methyltetrahydropteroyltriglutamate--homocysteine S-methyltransferase (EC 2.1.1.14). Genes: metE (CAB88_20475, A0A1W6WT02)
  5-methyltetrahydropteroyltri-L-glutamate + L-homocysteine = tetrahydropteroyltri-L-glutamate + L-methionine [RHEA:21196]

Sub-pathway: L-methionine from L-homocysteine (MetH route)
Step 1 of 1: methionine synthase (EC 2.1.1.13). Genes: CAB88_21840 (A0A1W6WSJ3)
  (6S)-5-methyl-5,6,7,8-tetrahydrofolate + L-homocysteine = (6S)-5,6,7,8-tetrahydrofolate + L-methionine [RHEA:11172]

Sub-pathway: O-acetyl-L-homoserine from L-homoserine
Step 1 of 1: homoserine O-acetyltransferase (EC 2.3.1.31). Genes: metAA (CAB88_28120, A0A1W6WW25)
  L-homoserine + acetyl-CoA = O-acetyl-L-homoserine + CoA [RHEA:13701]
